A KEGG organism pathway
Organism: Pandoraea apista (Prokaryotes > Bacteria > Betaproteobacteria > Pandoraea)
Projected from a reference pathway through KEGG orthologs, so not all of it need apply to this organism.

Reactions
- cis-4-Hydroxy-D-proline => 1-Pyrroline-4-hydroxy-2-carboxylate. cis-4-Hydroxy-D-proline + Acceptor <=> 1-Pyrroline-4-hydroxy-2-carboxylate + Reduced acceptor (R11428, EC 1.5.99.-). Catalysed by D-hydroxyproline dehydrogenase subunit gamma: SG18_23460.
- 2,5-Dioxopentanoate => 2-Oxoglutarate. 2,5-Dioxopentanoate + NADP+ + H2O <=> 2-Oxoglutarate + NADPH + H+ (R00264, EC 1.2.1.26). Catalysed by 2,5-dioxopentanoate dehydrogenase: SG18_03990.
- cis-4-Hydroxy-D-proline => 1-Pyrroline-4-hydroxy-2-carboxylate. cis-4-Hydroxy-D-proline + Oxygen <=> 1-Pyrroline-4-hydroxy-2-carboxylate + Hydrogen peroxide (R04221, EC 1.4.3.3). Catalysed by D-amino-acid oxidase: SG18_11395.
- D-Ornithine => 5-Amino-2-oxopentanoic acid. D-Ornithine + H2O + Oxygen <=> 5-Amino-2-oxopentanoic acid + Ammonia + Hydrogen peroxide (R02457, EC 1.4.3.3). Catalysed by D-amino-acid oxidase: SG18_11395.
- D-Ornithine <=> 5-Amino-2-oxopentanoic acid. D-Ornithine + 2-Oxo acid <=> 5-Amino-2-oxopentanoic acid + D-Amino acid (R02459, EC 2.6.1.21). Catalysed by D-alanine transaminase: SG18_11165.
- D-Arginine => 5-Guanidino-2-oxopentanoate. D-Arginine + H2O + Oxygen <=> 5-Guanidino-2-oxopentanoate + Ammonia + Hydrogen peroxide (R02923, EC 1.4.3.3). Catalysed by D-amino-acid oxidase: SG18_11395.
- D-Arginine <=> 5-Guanidino-2-oxopentanoate. D-Arginine + 2-Oxo acid <=> 5-Guanidino-2-oxopentanoate + D-Amino acid (R02924, EC 2.6.1.21). Catalysed by D-alanine transaminase: SG18_11165.
- L-Alanine <=> D-Alanine (R00401, EC 5.1.1.1). Catalysed by alanine racemase: SG18_18815.
- D-Alanine <=> Pyruvate. D-Alanine + 2-Oxoglutarate <=> Pyruvate + D-Glutamate (R01148, EC 2.6.1.21). Catalysed by D-alanine transaminase: SG18_11165.
- D-Alanine => D-Alanyl-D-alanine. ATP + 2 D-Alanine <=> ADP + Orthophosphate + D-Alanyl-D-alanine (R01150, EC 6.3.2.4). Catalysed by D-alanine-D-alanine ligase: SG18_06065.
- D-Alanine <=> Pyruvate. D-Amino acid + Pyruvate <=> 2-Oxo acid + D-Alanine (R01344, EC 2.6.1.21). Catalysed by D-alanine transaminase: SG18_11165.
- D-Alanine => O-D-Alanyl-poly(ribitol phosphate). ATP + D-Alanine + Poly(ribitol phosphate) <=> AMP + Diphosphate + O-D-Alanyl-poly(ribitol phosphate) (R02718, EC 6.1.1.13). Catalysed by D-alanine--poly(phosphoribitol) ligase subunit 1: SG18_06620; D-alanine--poly(phosphoribitol) ligase subunit 2: SG18_06625.
- L-Aspartate <=> D-Aspartate (R00491, EC 5.1.1.13). Catalysed by aspartate racemase: SG18_00680.
- D-Glutamate => UDP-N-acetylmuramoyl-L-alanyl-D-glutamate. ATP + UDP-N-acetylmuramoyl-L-alanine + D-Glutamate <=> ADP + Orthophosphate + UDP-N-acetylmuramoyl-L-alanyl-D-glutamate (R02783, EC 6.3.2.9). Catalysed by UDP-N-acetylmuramoylalanine--D-glutamate ligase: SG18_06085.
- L-Glutamate <=> D-Glutamate (R00260, EC 5.1.1.3). Catalysed by glutamate racemase: SG18_13440.
- D-Serine <=> Pyruvate. D-Serine <=> Pyruvate + Ammonia (R00221, EC 4.3.1.18). Catalysed by D-serine dehydratase: SG18_10470.
- D-Phenylalanine => Phenylpyruvate. D-Phenylalanine + H2O + Quinone <=> Phenylpyruvate + Ammonia + Hydroquinone (R01374, EC 1.4.5.1). Catalysed by D-amino-acid dehydrogenase: SG18_00670, SG18_12200, SG18_16040, SG18_21580.
- D-Phenylalanine <=> Phenylpyruvate. D-Phenylalanine + 2-Oxoglutarate <=> Phenylpyruvate + D-Glutamate (R01582, EC 2.6.1.21). Catalysed by D-alanine transaminase: SG18_11165.
- L-Proline <=> D-Proline (R01255, EC 5.1.1.4). Catalysed by proline racemase: SG18_13755.
- D-Proline => 1-Pyrroline-2-carboxylate. D-Proline + Oxygen <=> 1-Pyrroline-2-carboxylate + Hydrogen peroxide (R02894, EC 1.4.3.3). Catalysed by D-amino-acid oxidase: SG18_11395.
- D-Threonine <=> Acetaldehyde + Glycine. D-Threonine <=> Glycine + Acetaldehyde (R08195, EC 4.1.2.42). Catalysed by D-threonine aldolase: SG18_01440.
- LL-2,6-Diaminoheptanedioate <=> meso-2,6-Diaminoheptanedioate (R02735, EC 5.1.1.7). Catalysed by diaminopimelate epimerase: SG18_09955.
- meso-2,6-Diaminoheptanedioate => L-Lysine. meso-2,6-Diaminoheptanedioate <=> L-Lysine + CO2 (R00451, EC 4.1.1.20). Catalysed by diaminopimelate decarboxylase: SG18_07105.
- D-Lysine => 6-Amino-2-oxohexanoate. D-Lysine + 2-Oxo acid <=> 6-Amino-2-oxohexanoate + D-Amino acid (R02851, EC 2.6.1.21). Catalysed by D-alanine transaminase: SG18_11165.

Name of this pathway: D-Amino acid metabolism - Pandoraea apista
KEGG pathway papi00470
Class: Metabolism > Metabolism of other amino acids
